AGORA2 Klebsiella michiganensis 10 5242: Peptide metabolism
Organism: Klebsiella michiganensis 10 5242
18 reactions and 8 genes.
Reactions are grouped by the subsystem they have in other AGORA2 strains.

- L-alanyl-L-aspartate + H2O <=> L-alanine + L-aspartate in the cytoplasm. Hydrolysis of L-alanyl-L-aspartate (EC 3.4.11.23), encoded by Klebsiella_michiganensis_10_5242__.RAST.CDS.1742 or Klebsiella_michiganensis_10_5242__.RAST.CDS.5369 or Klebsiella_michiganensis_10_5242__.RAST.CDS.4973 or Klebsiella_michiganensis_10_5242__.RAST.CDS.1792 or Klebsiella_michiganensis_10_5242__.RAST.CDS.906 or Klebsiella_michiganensis_10_5242__.RAST.CDS.27 or Klebsiella_michiganensis_10_5242__.RAST.CDS.721 or Klebsiella_michiganensis_10_5242__.RAST.CDS.3015 or Klebsiella_michiganensis_10_5242__.RAST.CDS.721.
- L-alanyl-L-glutamine + H2O <=> L-alanine + L-glutamine in the cytoplasm. Hydrolysis of L-alanyl-L-glutamine (EC 3.4.11.23), encoded by Klebsiella_michiganensis_10_5242__.RAST.CDS.5369 or Klebsiella_michiganensis_10_5242__.RAST.CDS.1742 or Klebsiella_michiganensis_10_5242__.RAST.CDS.4973 or Klebsiella_michiganensis_10_5242__.RAST.CDS.1792 or Klebsiella_michiganensis_10_5242__.RAST.CDS.906 or Klebsiella_michiganensis_10_5242__.RAST.CDS.27 or Klebsiella_michiganensis_10_5242__.RAST.CDS.721 or Klebsiella_michiganensis_10_5242__.RAST.CDS.3015 or Klebsiella_michiganensis_10_5242__.RAST.CDS.721.
- L-alanyl-L-glutamate + H2O <=> L-alanine + L-glutamate in the cytoplasm. Hydrolysis of L-alanyl-L-glutamate (EC 3.4.11.23), encoded by Klebsiella_michiganensis_10_5242__.RAST.CDS.1742 or Klebsiella_michiganensis_10_5242__.RAST.CDS.5369 or Klebsiella_michiganensis_10_5242__.RAST.CDS.4973 or Klebsiella_michiganensis_10_5242__.RAST.CDS.1792 or Klebsiella_michiganensis_10_5242__.RAST.CDS.906 or Klebsiella_michiganensis_10_5242__.RAST.CDS.27 or Klebsiella_michiganensis_10_5242__.RAST.CDS.721 or Klebsiella_michiganensis_10_5242__.RAST.CDS.3015 or Klebsiella_michiganensis_10_5242__.RAST.CDS.721.
- L-alanylglycine + H2O <=> L-alanine + Glycine in the cytoplasm. Hydrolysis of L-alanylglycine (EC 3.4.11.23), encoded by Klebsiella_michiganensis_10_5242__.RAST.CDS.1742 or Klebsiella_michiganensis_10_5242__.RAST.CDS.5369 or Klebsiella_michiganensis_10_5242__.RAST.CDS.4973 or Klebsiella_michiganensis_10_5242__.RAST.CDS.1792 or Klebsiella_michiganensis_10_5242__.RAST.CDS.906 or Klebsiella_michiganensis_10_5242__.RAST.CDS.27 or Klebsiella_michiganensis_10_5242__.RAST.CDS.721 or Klebsiella_michiganensis_10_5242__.RAST.CDS.3015 or Klebsiella_michiganensis_10_5242__.RAST.CDS.721.
- L-alanyl-L-histidine + H2O <=> L-alanine + L-histidine in the cytoplasm. Hydrolysis of L-alanyl-L-histidine (EC 3.4.11.23), encoded by Klebsiella_michiganensis_10_5242__.RAST.CDS.1742 or Klebsiella_michiganensis_10_5242__.RAST.CDS.5369 or Klebsiella_michiganensis_10_5242__.RAST.CDS.4973 or Klebsiella_michiganensis_10_5242__.RAST.CDS.1792 or Klebsiella_michiganensis_10_5242__.RAST.CDS.906 or Klebsiella_michiganensis_10_5242__.RAST.CDS.27 or Klebsiella_michiganensis_10_5242__.RAST.CDS.721 or Klebsiella_michiganensis_10_5242__.RAST.CDS.3015 or Klebsiella_michiganensis_10_5242__.RAST.CDS.721.
- L-alanyl-L-leucine + H2O <=> L-alanine + L-leucine in the cytoplasm. Hydrolysis of L-alanyl-L-leucine (EC 3.4.11.23), encoded by Klebsiella_michiganensis_10_5242__.RAST.CDS.1742 or Klebsiella_michiganensis_10_5242__.RAST.CDS.5369 or Klebsiella_michiganensis_10_5242__.RAST.CDS.4973 or Klebsiella_michiganensis_10_5242__.RAST.CDS.1792 or Klebsiella_michiganensis_10_5242__.RAST.CDS.906 or Klebsiella_michiganensis_10_5242__.RAST.CDS.27 or Klebsiella_michiganensis_10_5242__.RAST.CDS.721 or Klebsiella_michiganensis_10_5242__.RAST.CDS.3015 or Klebsiella_michiganensis_10_5242__.RAST.CDS.721.
- L-alanyl-L-threonine + H2O <=> L-alanine + L-threonine in the cytoplasm. Hydrolysis of L-alanyl-L-threonine (EC 3.4.11.23), encoded by Klebsiella_michiganensis_10_5242__.RAST.CDS.1742 or Klebsiella_michiganensis_10_5242__.RAST.CDS.5369 or Klebsiella_michiganensis_10_5242__.RAST.CDS.1792 or Klebsiella_michiganensis_10_5242__.RAST.CDS.4973 or Klebsiella_michiganensis_10_5242__.RAST.CDS.906 or Klebsiella_michiganensis_10_5242__.RAST.CDS.27 or Klebsiella_michiganensis_10_5242__.RAST.CDS.721 or Klebsiella_michiganensis_10_5242__.RAST.CDS.3015 or Klebsiella_michiganensis_10_5242__.RAST.CDS.721.
- H2O + L-methionyl-L-alanine <=> L-alanine + L-methionine in the cytoplasm. Hydrolysis of L-methionyl-L-alanine (EC 3.4.11.23), encoded by Klebsiella_michiganensis_10_5242__.RAST.CDS.1742 or Klebsiella_michiganensis_10_5242__.RAST.CDS.5369 or Klebsiella_michiganensis_10_5242__.RAST.CDS.4973 or Klebsiella_michiganensis_10_5242__.RAST.CDS.1792 or Klebsiella_michiganensis_10_5242__.RAST.CDS.906 or Klebsiella_michiganensis_10_5242__.RAST.CDS.27 or Klebsiella_michiganensis_10_5242__.RAST.CDS.721 or Klebsiella_michiganensis_10_5242__.RAST.CDS.3015 or Klebsiella_michiganensis_10_5242__.RAST.CDS.721.
- Glycyl-L-methionine + H2O <=> Glycine + L-methionine in the cytoplasm. Hydrolysis of Glycyl-L-methionine (EC 3.4.11.23), encoded by Klebsiella_michiganensis_10_5242__.RAST.CDS.1742 or Klebsiella_michiganensis_10_5242__.RAST.CDS.5369 or Klebsiella_michiganensis_10_5242__.RAST.CDS.1792 or Klebsiella_michiganensis_10_5242__.RAST.CDS.4973 or Klebsiella_michiganensis_10_5242__.RAST.CDS.906 or Klebsiella_michiganensis_10_5242__.RAST.CDS.27 or Klebsiella_michiganensis_10_5242__.RAST.CDS.721 or Klebsiella_michiganensis_10_5242__.RAST.CDS.3015 or Klebsiella_michiganensis_10_5242__.RAST.CDS.721.
- Glycyl-L-asparagine + H2O <=> L-asparagine + Glycine in the cytoplasm. Hydrolysis of Glycyl-L-asparagine (EC 3.4.11.23), encoded by Klebsiella_michiganensis_10_5242__.RAST.CDS.5369 or Klebsiella_michiganensis_10_5242__.RAST.CDS.1742 or Klebsiella_michiganensis_10_5242__.RAST.CDS.1792 or Klebsiella_michiganensis_10_5242__.RAST.CDS.4973 or Klebsiella_michiganensis_10_5242__.RAST.CDS.906 or Klebsiella_michiganensis_10_5242__.RAST.CDS.27 or Klebsiella_michiganensis_10_5242__.RAST.CDS.721 or Klebsiella_michiganensis_10_5242__.RAST.CDS.3015 or Klebsiella_michiganensis_10_5242__.RAST.CDS.721.
- Glycyl-L-aspartate + H2O <=> L-aspartate + Glycine in the cytoplasm. Hydrolysis of Glycyl-L-aspartate (EC 3.4.11.23), encoded by Klebsiella_michiganensis_10_5242__.RAST.CDS.5369 or Klebsiella_michiganensis_10_5242__.RAST.CDS.1742 or Klebsiella_michiganensis_10_5242__.RAST.CDS.4973 or Klebsiella_michiganensis_10_5242__.RAST.CDS.1792 or Klebsiella_michiganensis_10_5242__.RAST.CDS.906 or Klebsiella_michiganensis_10_5242__.RAST.CDS.27 or Klebsiella_michiganensis_10_5242__.RAST.CDS.721 or Klebsiella_michiganensis_10_5242__.RAST.CDS.3015 or Klebsiella_michiganensis_10_5242__.RAST.CDS.721.
- Glycyl-L-glutamine + H2O <=> L-glutamine + Glycine in the cytoplasm. Hydrolysis of Glycyl-L-glutamine (EC 3.4.11.23), encoded by Klebsiella_michiganensis_10_5242__.RAST.CDS.1742 or Klebsiella_michiganensis_10_5242__.RAST.CDS.5369 or Klebsiella_michiganensis_10_5242__.RAST.CDS.4973 or Klebsiella_michiganensis_10_5242__.RAST.CDS.1792 or Klebsiella_michiganensis_10_5242__.RAST.CDS.906 or Klebsiella_michiganensis_10_5242__.RAST.CDS.27 or Klebsiella_michiganensis_10_5242__.RAST.CDS.721 or Klebsiella_michiganensis_10_5242__.RAST.CDS.3015 or Klebsiella_michiganensis_10_5242__.RAST.CDS.721.
- Glycyl-L-glutamate + H2O <=> L-glutamate + Glycine in the cytoplasm. Hydrolysis of Glycyl-L-glutamate (EC 3.4.11.23), encoded by Klebsiella_michiganensis_10_5242__.RAST.CDS.5369 or Klebsiella_michiganensis_10_5242__.RAST.CDS.1742 or Klebsiella_michiganensis_10_5242__.RAST.CDS.4973 or Klebsiella_michiganensis_10_5242__.RAST.CDS.1792 or Klebsiella_michiganensis_10_5242__.RAST.CDS.906 or Klebsiella_michiganensis_10_5242__.RAST.CDS.27 or Klebsiella_michiganensis_10_5242__.RAST.CDS.721 or Klebsiella_michiganensis_10_5242__.RAST.CDS.3015 or Klebsiella_michiganensis_10_5242__.RAST.CDS.721.
- Glycylleucine + H2O <=> Glycine + L-leucine in the cytoplasm. Hydrolysis of Glycylleucine (EC 3.4.11.2), encoded by Klebsiella_michiganensis_10_5242__.RAST.CDS.5369 or Klebsiella_michiganensis_10_5242__.RAST.CDS.1742 or Klebsiella_michiganensis_10_5242__.RAST.CDS.4973 or Klebsiella_michiganensis_10_5242__.RAST.CDS.1792 or Klebsiella_michiganensis_10_5242__.RAST.CDS.906 or Klebsiella_michiganensis_10_5242__.RAST.CDS.27 or Klebsiella_michiganensis_10_5242__.RAST.CDS.721 or Klebsiella_michiganensis_10_5242__.RAST.CDS.3015 or Klebsiella_michiganensis_10_5242__.RAST.CDS.721.
- Glycylphenylalanine + H2O <=> Glycine + L-phenylalanine in the cytoplasm. Hydrolysis of Glycylphenylalanine (EC 3.4.11.2), encoded by Klebsiella_michiganensis_10_5242__.RAST.CDS.1742 or Klebsiella_michiganensis_10_5242__.RAST.CDS.5369 or Klebsiella_michiganensis_10_5242__.RAST.CDS.1792 or Klebsiella_michiganensis_10_5242__.RAST.CDS.4973 or Klebsiella_michiganensis_10_5242__.RAST.CDS.906 or Klebsiella_michiganensis_10_5242__.RAST.CDS.27 or Klebsiella_michiganensis_10_5242__.RAST.CDS.721 or Klebsiella_michiganensis_10_5242__.RAST.CDS.3015 or Klebsiella_michiganensis_10_5242__.RAST.CDS.721.
- Glycylproline + H2O <=> Glycine + L-proline in the cytoplasm. Hydrolysis of Prolylglycine (EC 3.4.13.18), encoded by Klebsiella_michiganensis_10_5242__.RAST.CDS.1742 or Klebsiella_michiganensis_10_5242__.RAST.CDS.5369 or Klebsiella_michiganensis_10_5242__.RAST.CDS.4973 or Klebsiella_michiganensis_10_5242__.RAST.CDS.1792 or Klebsiella_michiganensis_10_5242__.RAST.CDS.906 or Klebsiella_michiganensis_10_5242__.RAST.CDS.27 or Klebsiella_michiganensis_10_5242__.RAST.CDS.721 or Klebsiella_michiganensis_10_5242__.RAST.CDS.3015 or Klebsiella_michiganensis_10_5242__.RAST.CDS.721.
- Glycyl-L-tyrosine + H2O <=> Glycine + L-tyrosine in the cytoplasm. Hydrolysis of Glycyl-L-tyrosine (EC 3.4.11.23), encoded by Klebsiella_michiganensis_10_5242__.RAST.CDS.1742 or Klebsiella_michiganensis_10_5242__.RAST.CDS.5369 or Klebsiella_michiganensis_10_5242__.RAST.CDS.4973 or Klebsiella_michiganensis_10_5242__.RAST.CDS.1792 or Klebsiella_michiganensis_10_5242__.RAST.CDS.906 or Klebsiella_michiganensis_10_5242__.RAST.CDS.27 or Klebsiella_michiganensis_10_5242__.RAST.CDS.721 or Klebsiella_michiganensis_10_5242__.RAST.CDS.3015 or Klebsiella_michiganensis_10_5242__.RAST.CDS.721.
- Gly-Cys + H2O => L-cysteine + Glycine in the cytoplasm. Gly-Cys aminopeptidase, encoded by Klebsiella_michiganensis_10_5242__.RAST.CDS.5369 or Klebsiella_michiganensis_10_5242__.RAST.CDS.1742 or Klebsiella_michiganensis_10_5242__.RAST.CDS.4973 or Klebsiella_michiganensis_10_5242__.RAST.CDS.1792 or Klebsiella_michiganensis_10_5242__.RAST.CDS.906 or Klebsiella_michiganensis_10_5242__.RAST.CDS.27 or Klebsiella_michiganensis_10_5242__.RAST.CDS.721 or Klebsiella_michiganensis_10_5242__.RAST.CDS.3015 or Klebsiella_michiganensis_10_5242__.RAST.CDS.721.